EMBL GEMs Desulfovibrio gracilis DSM 16080: Alanine and Aspartate Metabolism
Organism: Desulfovibrio gracilis DSM 16080
6 reactions and 13 genes.
The model file names no subsystems; reactions are grouped by the subsystem or pathway that their identifiers have in BiGG, VMH, KEGG or MetaCyc, so a group may be only a fragment of its pathway.

- L-Alanine <=> D-Alanine in the cytosol. Alanine racemase (EC 5.1.1.1), encoded by WP_078717226.1.
- 2-Oxoglutarate + L-Alanine <=> L-Glutamate + Pyruvate in the cytosol. L-alanine transaminase (EC 2.6.1.2), encoded by WP_078716057.1 or WP_078716503.1 or WP_078717089.1 or WP_078717662.1.
- 2-Oxoglutarate + L-Aspartate <=> L-Glutamate + Oxaloacetate in the cytosol. Aspartate transaminase (EC 2.6.1.1), encoded by WP_078716057.1 or WP_078716755.1 or WP_078717936.1 or WP_078717968.1 or WP_078718343.1.
- L-Asparagine + H2O => L-Aspartate + Ammonium in the cytosol. L-asparaginase (EC 3.5.1.38), encoded by WP_078716626.1.
- L-Aspartate + ATP + L-Glutamine + H2O => AMP + L-Asparagine + L-Glutamate + H+ + Diphosphate in the cytosol. Asparagine synthase (glutamine-hydrolysing) (EC 6.3.5.4), encoded by WP_078715749.1 or WP_078715753.1.
- L-Aspartate + H2O + O2 => Hydrogen peroxide + Ammonium + Oxaloacetate in the cytosol. L-aspartate oxidase (EC 1.4.3.2), encoded by WP_078716985.1.

Genes: WP_078717226.1, WP_078716057.1, WP_078716503.1, WP_078717089.1, WP_078717662.1, WP_078716626.1, WP_078715749.1, WP_078715753.1, WP_078716985.1, WP_078716755.1, WP_078717936.1, WP_078717968.1, WP_078718343.1